Organism: Beta vulgaris
Source: MapMan bin assignment (PLAZA 5.0)

Genes assigned to this bin (1):
- EL10Ac5g12683

MapMan bin: Secondary metabolism > phenolics > flavonoid biosynthesis > anthocyanidins > anthocyanidin synthase
Identifier: 9.2.2.10.2
Parent bin: Secondary metabolism > phenolics > flavonoid biosynthesis > anthocyanidins
